Teichoic acid biosynthesis - Elioraea tepida
KEGG pathway elio00552
Organism: Elioraea tepida (Prokaryotes > Bacteria > Alphaproteobacteria > Elioraea)
Derived from the reference map by orthology, which does not show that the pathway is active here.
Class: Metabolism > Glycan biosynthesis and metabolism

## Reactions
- di-trans,poly-cis-Undecaprenyl diphosphate => di-trans,poly-cis-Undecaprenyl phosphate. di-trans,poly-cis-Undecaprenyl diphosphate + H2O <=> di-trans,poly-cis-Undecaprenyl phosphate + Orthophosphate (R05627, EC 3.6.1.27). Catalysed by undecaprenyl-diphosphatase: KO353_09570.
